L-isoleucine biosynthesis in Centipeda periodontii DSM 2778

Class: Amino-acid biosynthesis. Proteins placed by automatic annotation (unreviewed entries).

Sub-pathway: L-isoleucine from 2-oxobutanoate
Step 1 of 4: acetolactate synthase (EC 2.2.1.6). Genes: ilvB (HMPREF9081_0799, F5RKL4), ilvB3 (HMPREF9081_0929, F5RKZ4), ilvH (HMPREF9081_0930, F5RKZ5), ilvH2 (HMPREF9081_2480, F5RQE4)
  2 pyruvate + H(+) = (2S)-2-acetolactate + CO2 [RHEA:25249]
Step 2 of 4: ketol-acid reductoisomerase (NADP(+)) (EC 1.1.1.86); ketol-acid reductoisomerase [NAD(P)(+)] (EC 1.1.1.383). Genes: ilvC (HMPREF9081_2479, F5RQE3)
  (2R)-2,3-dihydroxy-3-methylbutanoate + NADP(+) = (2S)-2-acetolactate + NADPH + H(+) [RHEA:22068]
  (2R,3R)-2,3-dihydroxy-3-methylpentanoate + NADP(+) = (S)-2-ethyl-2-hydroxy-3-oxobutanoate + NADPH + H(+) [RHEA:13493]
Step 3 of 4: dihydroxy-acid dehydratase (EC 4.2.1.9). Genes: ilvD2 (HMPREF9081_1363, F5RM77)
  (2R)-2,3-dihydroxy-3-methylbutanoate = 3-methyl-2-oxobutanoate + H2O [RHEA:24809]
  (2R,3R)-2,3-dihydroxy-3-methylpentanoate = (S)-3-methyl-2-oxopentanoate + H2O [RHEA:27694]
Step 4 of 4: branched-chain-amino-acid transaminase (EC 2.6.1.42). Genes: ilvE (HMPREF9081_2333, F5RPY6)
  L-isoleucine + 2-oxoglutarate = (S)-3-methyl-2-oxopentanoate + L-glutamate [RHEA:24801]
  L-valine + 2-oxoglutarate = 3-methyl-2-oxobutanoate + L-glutamate [RHEA:24813]
  L-leucine + 2-oxoglutarate = 4-methyl-2-oxopentanoate + L-glutamate [RHEA:18321]
